PHAs Metabolism in Paracoccus sediminis DSM 26170
Subsystem of EMBL GEMs Paracoccus sediminis DSM 26170, a genome-scale metabolic model of Paracoccus sediminis DSM 26170. It holds 16 reactions and 3 genes.
The model file names no subsystems; reactions are grouped by the subsystem or pathway that their identifiers have in BiGG, VMH, KEGG or MetaCyc, so a group may be only a fragment of its pathway.

1. 3 Hydroxyacyl ACPCoA Transacylase (3HAACOAT60)
   (R)-3-Hydroxyhexanoyl-[acyl-carrier protein] + CoA ⇌ Acyl carrier protein + (R)-Hydroxyhexanoyl-CoA  (cytosol)

2. PHAPC60
   (R)-Hydroxyhexanoyl-CoA + Medium-chain length Polyhydroxyalkanoate growing. → CoA + C6:0-Medium-chain length Polyhydroxyalkanoate  (cytosol)
   Genes: WP_089388178.1

3. DPHAPC60
   CoA + C6:0-Medium-chain length Polyhydroxyalkanoate → (R)-Hydroxyhexanoyl-CoA + Medium-chain length Polyhydroxyalkanoate growing.  (cytosol)
   Genes: WP_089388938.1

4. 3R  3 Hydroxyacyl CoANADP oxidoreductase (RHACOAR60), EC 1.1.1.36
   3-Oxohexanoyl-CoA + H+ + NADPH ⇌ NADP+ + (R)-Hydroxyhexanoyl-CoA  (cytosol)
   Genes: WP_089389006.1

5. PHAPC100
   (R)-Hydroxydecanoyl-CoA + Medium-chain length Polyhydroxyalkanoate growing. → CoA + C10:0-Medium-chain length Polyhydroxyalkanoate.  (cytosol)
   Genes: WP_089388178.1

6. DPHAPC100
   CoA + C10:0-Medium-chain length Polyhydroxyalkanoate. → (R)-Hydroxydecanoyl-CoA + Medium-chain length Polyhydroxyalkanoate growing.  (cytosol)
   Genes: WP_089388938.1

7. PHAPC120
   (R)-3-Hydroxydodecanoyl-CoA + Medium-chain length Polyhydroxyalkanoate growing. → CoA + C12:0-Medium-chain length Polyhydroxyalkanoate.  (cytosol)
   Genes: WP_089388178.1

8. DPHAPC120
   CoA + C12:0-Medium-chain length Polyhydroxyalkanoate. → (R)-3-Hydroxydodecanoyl-CoA + Medium-chain length Polyhydroxyalkanoate growing.  (cytosol)
   Genes: WP_089388938.1

9. PHAPC121
   (R)-Hydroxydodecanoyl-5-en-CoA + Medium-chain length Polyhydroxyalkanoate growing. → CoA + C12:1-Medium-chain length Polyhydroxyalkanoate.  (cytosol)
   Genes: WP_089388178.1

10. DPHAPC121
   CoA + C12:1-Medium-chain length Polyhydroxyalkanoate. → (R)-Hydroxydodecanoyl-5-en-CoA + Medium-chain length Polyhydroxyalkanoate growing.  (cytosol)
   Genes: WP_089388938.1

11. PHAPC140
   (R)-3-hydroxytetradecanoyl-coa + Medium-chain length Polyhydroxyalkanoate growing. → CoA + C14:0-Medium-chain length Polyhydroxyalkanoate.  (cytosol)
   Genes: WP_089388178.1

12. DPHAPC140
   CoA + C14:0-Medium-chain length Polyhydroxyalkanoate. → (R)-3-hydroxytetradecanoyl-coa + Medium-chain length Polyhydroxyalkanoate growing.  (cytosol)
   Genes: WP_089388938.1

13. PHAPC141
   (R)-3-hydroxy-cis-myristol-7-eoyl-CoA + Medium-chain length Polyhydroxyalkanoate growing. → CoA + C14:1-Medium-chain length Polyhydroxyalkanoate.  (cytosol)
   Genes: WP_089388178.1

14. DPHAPC141
   CoA + C14:1-Medium-chain length Polyhydroxyalkanoate. → (R)-3-hydroxy-cis-myristol-7-eoyl-CoA + Medium-chain length Polyhydroxyalkanoate growing.  (cytosol)
   Genes: WP_089388938.1

15. PHAPC80
   (R)-Hydroxyoctanoyl-CoA + Medium-chain length Polyhydroxyalkanoate growing. → CoA + C8:0-Medium-chain length Polyhydroxyalkanoate.  (cytosol)
   Genes: WP_089388178.1

16. DPHAPC80
   CoA + C8:0-Medium-chain length Polyhydroxyalkanoate. → (R)-Hydroxyoctanoyl-CoA + Medium-chain length Polyhydroxyalkanoate growing.  (cytosol)
   Genes: WP_089388938.1

Genes: WP_089388938.1, WP_089388178.1, WP_089389006.1